Acetyl-CoA biosynthesis in Marinobacter nitratireducens

Class: Metabolic intermediate biosynthesis. Proteins placed by automatic annotation (unreviewed entries).

Sub-pathway: acetyl-CoA from acetate
Step 1 of 2: acetate kinase (EC 2.7.2.1). Genes: ackA (D777_01202, A0A072N6H5)
  acetate + ATP = acetyl phosphate + ADP [RHEA:11352]
Step 2 of 2: phosphate acetyltransferase (EC 2.3.1.8). Genes: D777_01203 (A0A072N4D8)
  acetyl-CoA + phosphate = acetyl phosphate + CoA [RHEA:19521]
